A KEGG organism pathway
Organism: Nelumbo nucifera (sacred lotus) (Eukaryotes > Plants > Eudicots > Lotus family)
The steps and any description are KEGG's general ones. This genome's genes are matched to them by orthology.

Reactions:
- trans-2,3-Dehydroacyl-CoA => Acyl-CoA. Acyl-CoA + NADP+ <=> trans-2,3-Dehydroacyl-CoA + NADPH + H+ (R07162, EC 1.3.1.38). Catalysed by mitochondrial enoyl-[acyl-carrier protein] reductase / trans-2-enoyl-CoA reductase: 104594723.
- trans-Hex-2-enoyl-CoA => Hexanoyl-CoA. trans-Hex-2-enoyl-CoA + NADPH + H+ <=> Hexanoyl-CoA + NADP+ (R06985, EC 1.3.1.38). Catalysed by mitochondrial enoyl-[acyl-carrier protein] reductase / trans-2-enoyl-CoA reductase: 104594723.
- trans-Oct-2-enoyl-CoA => Octanoyl-CoA. Octanoyl-CoA + NADP+ <=> trans-Oct-2-enoyl-CoA + NADPH + H+ (R03776, EC 1.3.1.38). Catalysed by mitochondrial enoyl-[acyl-carrier protein] reductase / trans-2-enoyl-CoA reductase: 104594723.
- trans-Dec-2-enoyl-CoA => Decanoyl-CoA. Decanoyl-CoA + NADP+ <=> trans-Dec-2-enoyl-CoA + NADPH + H+ (R04753, EC 1.3.1.38). Catalysed by mitochondrial enoyl-[acyl-carrier protein] reductase / trans-2-enoyl-CoA reductase: 104594723.
- 2-trans-Dodecenoyl-CoA => Lauroyl-CoA. Lauroyl-CoA + NADP+ <=> 2-trans-Dodecenoyl-CoA + NADPH + H+ (R03856, EC 1.3.1.38). Catalysed by mitochondrial enoyl-[acyl-carrier protein] reductase / trans-2-enoyl-CoA reductase: 104594723.
- trans-Tetradec-2-enoyl-CoA => Tetradecanoyl-CoA. Tetradecanoyl-CoA + NADP+ <=> trans-Tetradec-2-enoyl-CoA + NADPH + H+ (R03989, EC 1.3.1.38). Catalysed by mitochondrial enoyl-[acyl-carrier protein] reductase / trans-2-enoyl-CoA reductase: 104594723.
- trans-Hexadec-2-enoyl-CoA => Palmitoyl-CoA. Palmitoyl-CoA + NADP+ <=> trans-Hexadec-2-enoyl-CoA + NADPH + H+ (R01278, EC 1.3.1.38). Catalysed by mitochondrial enoyl-[acyl-carrier protein] reductase / trans-2-enoyl-CoA reductase: 104594723.
- Palmitoyl-CoA => Hexadecanoic acid. Palmitoyl-CoA + H2O <=> CoA + Hexadecanoic acid (R01274, EC 3.1.2.2, 3.1.2.22). Catalysed by acyl-coenzyme A thioesterase 1/2/4: 104586388; palmitoyl-protein thioesterase: 104598428, 104610478.
- Malonyl-CoA + Very-long-chain acyl-CoA => Very-long-chain 3-oxoacyl-CoA. Very-long-chain acyl-CoA + Malonyl-CoA <=> Very-long-chain 3-oxoacyl-CoA + CO2 + CoA (R10825, EC 2.3.1.199). Catalysed by 3-ketoacyl-CoA synthase: 104587752, 104590931, 104590994, 104591072, 104591366, 104592338, KCS1 (104593627), 104594650, 104595311, 104595674, 104595940, 104595997, 104599252, 104599267, 104599972, 104601857, 104601864, 104602970, 104602971, 104605510, 104605511, 104605603, KCS10 (104609296), 104609575, 104609576, 104613269.
- Very-long-chain 3-oxoacyl-CoA => Very-long-chain (3R)-3-hydroxyacyl-CoA. Very-long-chain (3R)-3-hydroxyacyl-CoA + NADP+ <=> Very-long-chain 3-oxoacyl-CoA + NADPH + H+ (R10826, EC 1.1.1.330). Catalysed by 17beta-estradiol 17-dehydrogenase / very-long-chain 3-oxoacyl-CoA reductase: 104591581, KCR1 (104593003).
- Very-long-chain (3R)-3-hydroxyacyl-CoA => Very-long-chain trans-2,3-dehydroacyl-CoA. Very-long-chain (3R)-3-hydroxyacyl-CoA <=> Very-long-chain trans-2,3-dehydroacyl-CoA + H2O (R10827, EC 4.2.1.134). Catalysed by very-long-chain (3R)-3-hydroxyacyl-CoA dehydratase: 104594622, 104595487, 104611912.
- Very-long-chain trans-2,3-dehydroacyl-CoA => Long-chain acyl-CoA. Very-long-chain acyl-CoA + NADP+ <=> Very-long-chain trans-2,3-dehydroacyl-CoA + NADPH + H+ (R10828, EC 1.3.1.93). Catalysed by very-long-chain enoyl-CoA reductase: CER10 (104594555).
- Long-chain acyl-CoA => Long-chain fatty acid. Long-chain acyl-CoA + H2O <=> Long-chain fatty acid + CoA (R09450, EC 3.1.2.2). Catalysed by acyl-coenzyme A thioesterase 1/2/4: 104586388.

The pathway described above: Fatty acid elongation - Nelumbo nucifera (sacred lotus)
KEGG pathway nnu00062
Class: Metabolism > Lipid metabolism

Modules complete in this genome:
- Fatty acid elongation in endoplasmic reticulum (M00415)
